5-methoxycarbonylmethyl-2-thiouridine-tRNA biosynthesis in Planoprotostelium fungivorum

Class: tRNA modification. Proteins placed by automatic annotation (unreviewed entries).

Member: tRNA carboxymethyluridine synthase (EC 2.3.1.311). Genes: PROFUN_06534 (A0A2P6NP25)
  uridine(34) in tRNA + acetyl-CoA + S-adenosyl-L-methionine + H2O = 5-(carboxymethyl)uridine(34) in tRNA + 5'-deoxyadenosine + L-methionine + CoA + 2 H(+) [RHEA:61020]
Other members. Genes: PROFUN_06442 (A0A2P6MQY8), PROFUN_03555 (A0A2P6MSF9), PROFUN_15496 (A0A2P6MSP9), PROFUN_00471 (A0A2P6N136), PROFUN_04354 (A0A2P6NHP9), PROFUN_05811 (A0A2P6NQ04), PROFUN_05250 (A0A2P6NRG4), PROFUN_02801 (A0A2P6NXM8), PROFUN_00259 (A0A2P6NXV1)
